One subsystem of EMBL GEMs Kitasatospora mediocidica KCTC 9733, a genome-scale metabolic model of Kitasatospora mediocidica KCTC 9733: 3 reactions and 2 genes.
The model file names no subsystems; reactions are grouped by the subsystem or pathway that their identifiers have in BiGG, VMH, KEGG or MetaCyc, so a group may be only a fragment of its pathway.

reaction | equation | compartment | EC | gene rule | PMID
Dehydrogluconokinase | ATP + 2 H+ + 2-Dehydro-D-gluconate => ADP + 6-Phospho-2-dehydro-D-gluconate | cytosol | 2.7.1.13 | WP_083974460.1 | -
Phosphogluconate 2 dehydrogenase | NADPH + 6-Phospho-2-dehydro-D-gluconate <=> 6-Phospho-D-gluconate + 2 H+ + NADP+ | cytosol | 1.1.1.43 | WP_035796599.1 | -
GADktpp | FAD [cytosol] + D-Gluconate [periplasm] <=> FADH2 [cytosol] + 2-Dehydro-D-gluconate [periplasm] | several | 1.1.99.3 | - | -

Subsystem: Glycolysis